A KEGG organism pathway
Organism: Cereibacter sphaeroides KD131 (Prokaryotes > Bacteria > Alphaproteobacteria > Cereibacter)
Projected from a reference pathway through KEGG orthologs, so not all of it need apply to this organism.

[Genes]
RSKD131_0006: DNA-directed RNA polymerase subunit beta [K03043; EC 2.7.7.6]
RSKD131_0007: DNA-directed RNA polymerase subunit beta [K03046; EC 2.7.7.6]
RSKD131_0038: DNA-directed RNA polymerase subunit alpha [K03040; EC 2.7.7.6]
RSKD131_3069: DNA-directed RNA polymerase subunit omega [K03060; EC 2.7.7.6]

The pathway described above: RNA polymerase - Cereibacter sphaeroides KD131
KEGG pathway rsk03020
Class: Genetic Information Processing > Transcription
